Cysteine and methionine metabolism - Candidatus Thiothrix putei
KEGG pathway tput00270
Organism: Candidatus Thiothrix putei (Prokaryotes > Bacteria > other Gammaproteobacteria > Thiothrix)
Genes are placed on KEGG's reference pathway by orthology. The organism may not use every step.
Only part of this genome's gene assignments is listed here.
Class: Metabolism > Amino acid metabolism

[Methionine degradation (module M00035, partly present)]
1. L-Methionine => S-Adenosyl-L-methionine. Orthophosphate + Diphosphate + S-Adenosyl-L-methionine <=> ATP + L-Methionine + H2O (R00177, EC 2.5.1.6). Catalysed by S-adenosylmethionine synthetase: metK (QJT81_03440).
2. S-Adenosyl-L-methionine => S-Adenosyl-L-homocysteine. Reaction R04858.
3. S-Adenosyl-L-homocysteine => L-Homocysteine. S-Adenosyl-L-homocysteine + H2O <=> Adenosine + L-Homocysteine (R00192, EC 3.13.2.1). Catalysed by adenosylhomocysteinase: ahcY (QJT81_03435).
4. L-Serine + L-Homocysteine => L-Cystathionine. Reaction R01290.

[Further reactions]
S-Adenosyl-L-methionine => S-Adenosylmethioninamine. S-Adenosyl-L-methionine + H+ <=> S-Adenosylmethioninamine + CO2 (R00178, EC 4.1.1.50). Catalysed by S-adenosylmethionine decarboxylase: speD (QJT81_01435).
S-Adenosylmethioninamine => 5'-Methylthioadenosine. S-Adenosylmethioninamine + Putrescine <=> 5'-Methylthioadenosine + Spermidine (R01920, EC 2.5.1.16). Catalysed by spermidine synthase: speE (QJT81_00675).
5'-Methylthioadenosine => S-Methyl-5-thio-D-ribose 1-phosphate. 5'-Methylthioadenosine + Orthophosphate <=> Adenine + S-Methyl-5-thio-D-ribose 1-phosphate (R01402, EC 2.4.2.28). Catalysed by purine-nucleoside/S-methyl-5'-thioadenosine phosphorylase / adenosine deaminase: pgeF (QJT81_08100).
S-Methyl-5-thio-D-ribose 1-phosphate <=> S-Methyl-5-thio-D-ribulose 1-phosphate (R04420, EC 5.3.1.23). Catalysed by methylthioribose-1-phosphate isomerase: mtnA (QJT81_13240).
2,3-Diketo-5-methylthiopentyl-1-phosphate => 1,2-Dihydroxy-5-(methylthio)pent-1-en-3-one. 2,3-Diketo-5-methylthiopentyl-1-phosphate + H2O <=> 1,2-Dihydroxy-5-(methylthio)pent-1-en-3-one + Orthophosphate (R07395, EC 3.1.3.77). Catalysed by enolase-phosphatase E1: mtnC (QJT81_03135).
4-Phospho-L-aspartate => L-Aspartate 4-semialdehyde. L-Aspartate 4-semialdehyde + Orthophosphate + NADP+ <=> 4-Phospho-L-aspartate + NADPH + H+ (R02291, EC 1.2.1.11). Catalysed by aspartate-semialdehyde dehydrogenase: QJT81_17045.
L-Homocysteine => L-Methionine. 5-Methyltetrahydrofolate + L-Homocysteine <=> Tetrahydrofolate + L-Methionine (R00946, EC 2.1.1.13). Catalysed by 5-methyltetrahydrofolate--homocysteine methyltransferase: metH (QJT81_15675).
L-Homocysteine => L-Methionine. 5-Methyltetrahydropteroyltri-L-glutamate + L-Homocysteine <=> Tetrahydropteroyltri-L-glutamate + L-Methionine (R04405, EC 2.1.1.14). Catalysed by 5-methyltetrahydropteroyltriglutamate--homocysteine methyltransferase: metE (QJT81_09360).
L-Serine <=> O-Acetyl-L-serine. L-Serine + Acetyl-CoA <=> O-Acetyl-L-serine + CoA (R00586, EC 2.3.1.30). Catalysed by serine O-acetyltransferase: cysE (QJT81_17245).
5'-S-Methyl-5'-thioinosine => S-Methyl-5-thio-D-ribose 1-phosphate. 5'-S-Methyl-5'-thioinosine + Orthophosphate <=> Hypoxanthine + S-Methyl-5-thio-D-ribose 1-phosphate (R09668, EC 2.4.2.44). Catalysed by 5'-methylthioinosine phosphorylase: QJT81_12060.
(S)-2-Aminobutanoate => gamma-L-Glutamyl-L-2-aminobutyrate. ATP + L-Glutamate + (S)-2-Aminobutanoate <=> ADP + Orthophosphate + gamma-L-Glutamyl-L-2-aminobutyrate (R10993, EC 6.3.2.2). Catalysed by glutamate---cysteine ligase: gshA (QJT81_03180).
O-Phospho-L-serine <=> 3-Phosphonooxypyruvate. O-Phospho-L-serine + 2-Oxoglutarate <=> 3-Phosphonooxypyruvate + L-Glutamate (R04173, EC 2.6.1.52). Catalysed by phosphoserine aminotransferase: serC (QJT81_08225).
3-Phosphonooxypyruvate <=> 3-Phospho-D-glycerate. 3-Phospho-D-glycerate + NAD+ <=> 3-Phosphonooxypyruvate + NADH + H+ (R01513, EC 1.1.1.95). Catalysed by D-3-phosphoglycerate dehydrogenase / 2-oxoglutarate reductase: QJT81_08230.
O-Acetyl-L-serine => S-Sulfo-L-cysteine. O-Acetyl-L-serine + Thiosulfate <=> S-Sulfo-L-cysteine + Acetate (R03132, EC 2.5.1.144). Catalysed by S-sulfo-L-cysteine synthase (O-acetyl-L-serine-dependent): cysM (QJT81_10400).
